Alpha-ribazole biosynthesis in Desulfosporosinus orientis DSM 765

Class: Nucleoside biosynthesis. Proteins placed by automatic annotation (unreviewed entries).

Sub-pathway: alpha-ribazole from 5,6-dimethylbenzimidazole
Step 1 of 2: nicotinate-nucleotide--dimethylbenzimidazole phosphoribosyltransferase (EC 2.4.2.21). Genes: cobT (Desor_1444, G7W8G1), cobT (Desor_2487, G7WGH2)
  5,6-dimethylbenzimidazole + nicotinate beta-D-ribonucleotide = alpha-ribazole 5'-phosphate + nicotinate + H(+) [RHEA:11196]
